Serine biosynthesis in Ottowia oryzae KADR8-3

Genome GCF_003008535.1 (Betaproteobacteria); 4 of 4 orthologous groups present.

- SerA, Phosphoglycerate dehydrogenase (COG0111; EC 1.1.1.95): C6570_RS15505 (WP_106704017.1, 326 aa), C6570_RS16220 (WP_106704141.1, 335 aa), C6570_RS16780 (WP_106704771.1, 409 aa)
  (2R)-3-phosphoglycerate + NAD(+) = 3-phosphooxypyruvate + NADH + H(+)
- SerC, Phosphoserine aminotransferase (COG1932; EC 2.6.1.52): C6570_RS04620 (WP_106702176.1, 372 aa)
  (1) O-phospho-L-serine + 2-oxoglutarate = 3-phosphooxypyruvate + L-glutamate. (2) 4-(phosphooxy)-L-threonine + 2-oxoglutarate = (R)-3-hydroxy-2-oxo-4-phosphooxybutanoate + L-glutamate
- SerB, Phosphoserine phosphatase (COG0560; EC 3.1.3.3): C6570_RS07680 (WP_106704575.1, 244 aa), C6570_RS12590 (WP_106703526.1, 226 aa)
  (1) O-phospho-L-serine + H2O = L-serine + phosphate. (2) O-phospho-D-serine + H2O = D-serine + phosphate
- GlyA, Glycine/serine hydroxymethyltransferase (COG0112; EC 2.1.2.1): C6570_RS10770 (WP_106703203.1, 416 aa)
  (6R)-5,10-methylene-5,6,7,8-tetrahydrofolate + glycine + H2O = (6S)-5,6,7,8-tetrahydrofolate + L-serine
